TBXAS1: predicted functional interactions
Reactome functional interaction network. Organism: Homo sapiens.

- TBXAS1 has a predicted functional interaction (classifier score) with DPEP2 (0.88).